# Cell cycle organisation > DNA replication > preinitiation > helicase auxiliary factor (CDT1)

Organism: Triticum aestivum
Source: MapMan bin assignment (PLAZA 5.0)

Genes assigned to this bin (7):
- LOC123122575 (CDT1-like protein a, chloroplastic)
- LOC123186978 (CDT1-like protein a, chloroplastic)
- LOC123055470 (CDT1-like protein a, chloroplastic)
- LOC123181265 (CDT1-like protein a, chloroplastic)
- LOC123043135 (CDT1-like protein a, chloroplastic)
- LOC123051041 (CDT1-like protein a, chloroplastic)
- LOC123047077 (CDT1-like protein a, chloroplastic)

Identifier: 13.2.1.3
Parent bin: Cell cycle organisation > DNA replication > preinitiation
